EMBL GEMs Alkalilimnicola ehrlichii MLHE 1, a genome-scale metabolic model of Alkalilimnicola ehrlichii MLHE 1: subsystems with one or two reactions
The model file names no subsystems; reactions are grouped by the subsystem or pathway that their identifiers have in BiGG, VMH, KEGG or MetaCyc, so a group may be only a fragment of its pathway.

Benzoate degradation
- CoA + 3-Oxoadipyl-CoA → Acetyl-CoA + Succinyl-CoA in the cytosol. 3-oxoadipyl-CoA thiolase (EC 2.3.1.174), encoded by WP_011630439.1.

Urea cycle and metabolism of amino groups
- 4-Aminobutanal + H2O + NADP+ → 4-Aminobutanoate + 2 H+ + NADPH in the cytosol. 4-Aminobutyraldehyde:NAD+ oxidoreductase (EC 1.2.1.3), encoded by WP_011630459.1.

Aminosugars metabolism
- N-Acetyl-D-glucosamine 6-phosphate ⇌ N-Acetyl-D-glucosamine 1-phosphate in the cytosol. Phosphoacetylglucosamine mutase (EC 5.4.2.3), no gene assigned.

Fatty Acid Degradation
- H+ + Trans-Hex-2-enoyl-CoA + NADH → Hexanoyl-CoA (n-C6:0CoA) + NAD+ in the cytosol. Acyl-CoA dehydrogenase (hexanoyl-CoA) (EC 1.3.1.44), encoded by WP_011629860.1.
- ATP + CoA + Tetradecanoate (n-C14:0) → AMP + Diphosphate + Tetradecanoyl-CoA (n-C14:0CoA) in the cytosol. Fatty acid  CoA ligase  tetradecanoate, encoded by WP_011629319.1 or WP_011630523.1.

Propanoate metabolism
- ATP + CoA + Propionate (n-C3:0) → AMP + Propanoyl-CoA + Diphosphate in the cytosol. Acetyl-CoA synthase (propionate) (EC 6.2.1.17), encoded by WP_011629140.1 or WP_011629844.1 or WP_011630330.1 or WP_011630383.1.

Pyruvate Met
- Acetyl phosphate + H2O → Acetate + H+ + Phosphate in the cytosol. Acylphosphatase (2) (EC 3.6.1.7), encoded by WP_011628271.1.

Nucleotides and nucleic acids
- ATP + Deoxycytidine → ADP + DCMP + H+ in the cytosol. Deoxycytidine kinase (EC 2.7.1.145, 2.7.1.213, 2.7.1.74), no gene assigned.
- 2 H2O + O2 + Urate → Allantoin + CO2 + Hydrogen peroxide in the cytosol. Uricase (EC 1.7.3.3), no gene assigned.

Nucleotides
- DAMP + DATP ⇌ 2 DADP in the cytosol. Adenylate kinase (d form), no gene assigned.
- ATP + H+ + Sulfate → Adenosine 5'-phosphosulfate + Diphosphate in the cytosol. Sulfate adenylyltransferase (EC 2.7.7.4), encoded by WP_011630077.1 and WP_011630078.1.

Purine synthesis
- Adenosine + GTP → AMP + GDP + H+ in the cytosol. Adenosine kinase, no gene assigned.

Coenzymes and prosthetic groups
- 5-amino-1-(5-phospho-D-ribosyl)imidazole + H2O → 4-Amino-5-hydroxymethyl-2-methylpyrimidine + Glycolaldehyde + 0.5 O2 + Phosphate in the cytosol. 4 amino 5 hydroxymethyl 2 methylpyrimidine synthetase, encoded by WP_011629060.1.

Purine metabolism (De novo)
- 5-amino-1-(5-phospho-D-ribosyl)imidazole + ATP + CO2 + H2O → 5-amino-1-(5-phospho-D-ribosyl)imidazole-4-carboxylate + ADP + 2 H+ + Phosphate in the cytosol. Phosphoribosylaminoimidazole carboxylase  ATP dependent, encoded by WP_011629972.1 and WP_011629973.1.

Stickland Reaction
- 2-Oxoglutarate + D-Alanine ⇌ D-Glutamate + Pyruvate in the cytosol. D-alanine transaminase (EC 2.6.1.21), encoded by WP_011627928.1.

Glycerolipid metabolism
- D-Glyceraldehyde + H+ + NADPH → Glycerol + NADP+ in the cytosol. Alcohol dehydrogenase  glycerol  NADP (EC 1.1.1.72), encoded by WP_011627787.1.
- D-Glyceraldehyde + H2O + NAD+ → (R)-Glycerate + 2 H+ + NADH in the cytosol. D-Glyceraldehyde dehydrogenase (EC 1.2.1.3), encoded by WP_011630459.1.

Aromatic Compounds Degradation, B Ketoadipate pathway
- H+ + NADH + O2 + Benzoate → NAD+ + Cis-1,2-Dihydroxycyclohexa-3,5-diene-1-carboxylate in the cytosol. Benzoate 1,2-dioxygenase (EC 1.14.12.10), no gene assigned.
- NAD+ + Cis-1,2-Dihydroxycyclohexa-3,5-diene-1-carboxylate → CO2 + NADH + Catechol in the cytosol. 1,2-dihydrodihydroxybenzoate dehydrogenase (EC 1.3.1.25), encoded by WP_011629066.1.

Aromatic Compounds Degradation, Toluene Pathway
- O2 + Catechol → 2-Hydroxymuconate semialdehyde in the cytosol. Catechol 2 3 dioxygenase (EC 1.13.11.2), no gene assigned.
- H2O + 2-Hydroxymuconate semialdehyde → Formate + 2 H+ + 2-Oxopent-4-enoate in the cytosol. 2 hydroxymuconic semi aldehyde (EC 3.7.1.9), encoded by WP_011630189.1.

Putative Transporters
- Cyanate [extracellular space] + H+ [extracellular space] → Cyanate [cytosol] + H+ [cytosol]. Cyanate transport via proton symport, no gene assigned.
- H+ [extracellular space] + Phenylpropanoate [extracellular space] ⇌ H+ [cytosol] + Phenylpropanoate [cytosol]. 3-phenylpropionate transport via proton symport, reversible, encoded by WP_011628971.1.

Pyrimidine metabolism
- CTP + H+ + H2O → Ammonium + UTP in the cytosol. DCTP deaminase (EC 3.5.4.13), encoded by WP_041717906.1.

Riboflavin metabolism
- GTP + 3 H2O → Formate + 2 H+ + Diphosphate + 2 5 Diamino 6 hydroxy 4 5 phosphoribosylamino pyrimidine in the cytosol. GTP cyclohydrolase II, encoded by WP_011628128.1.
- H+ + H2O + 2 5 Diamino 6 hydroxy 4 5 phosphoribosylamino pyrimidine → 5-Amino-6-(5'-phosphoribosylamino)uracil + Ammonium in the cytosol. Diaminohydroxyphosphoribosylaminopyrimidine deaminase, encoded by WP_011628126.1.

Fructose and mannose metabolism
- D-Fructose 1-phosphate ⇌ Dihydroxyacetone phosphate + D-Glyceraldehyde in the cytosol. D Fructose 1 phosphate D glyceraldehyde 3 phosphate lyase (EC 4.1.2.13), no gene assigned.

Photosynthesis
- H+ + NADP+ + 2 Reduced ferredoxin ⇌ NADPH + 2 Oxidized ferredoxin in the cytosol. Ferredoxin---NADP+ reductase (EC 1.18.1.2), no gene assigned.

Respiratory chain
- NADP+ + Reduced ferredoxin ⇌ H+ + NADPH + Oxidized ferredoxin in the cytosol. FRDO (EC 1.18.1.2), encoded by WP_011628536.1 and WP_011628537.1.

Membrane Metabolism
- 5 L Glutamyl L alanine → L-Alanine + 5-Oxoproline in the cytosol. GGLUCT2, no gene assigned.

Galactose metabolism
- H2O + Tryptophanyl-beta-D-glucuronide → D-Glucuronate + H+ + L-Tryptophan in the cytosol. Beta-glucuronidase (tryptophanyl), no gene assigned.
- L-Tryptophan + UDP-D-glucuronate ⇌ UDP + Tryptophanyl-beta-D-glucuronide in the cytosol. Glucuronosyltransferase (tryptophanyl), no gene assigned.

Glyoxylate and dicarboxylate metabolism
- Glycolate + O2 → Glyoxylate + Hydrogen peroxide in the cytosol. Glycolate oxidase (EC 1.1.3.15), encoded by WP_011629378.1 or (WP_011629632.1 and WP_011629633.1 and WP_011629634.1).
- Glyoxylate + H2O + NAD+ → 2 H+ + NADH + Oxalate in the cytosol. Glyoxylate oxidase, encoded by WP_011630459.1.

Calvin cycle/Pentose phosphate pathway
- (R)-S-Lactoylglutathione ⇌ Reduced glutathione + Methylglyoxal in the cytosol. Glyoxalase I; Ni-dependent (EC 4.4.1.5), encoded by WP_011628788.1.
- ATP + D-Ribulose 5-phosphate → ADP + H+ + D-Ribulose 1,5-bisphosphate in the cytosol. Phosphoribulokinase (EC 2.7.1.19), no gene assigned.

Other Amino Acid Metabolism
- L-Alanine + Reduced glutathione → Cys-Gly + 5 L Glutamyl L alanine in the cytosol. G glutamyltransferase (EC 2.3.2.2), encoded by WP_011630387.1 or (WP_041717912.1 and WP_049753595.1).

Butanoate metabolism
- CO2 + H2O ⇌ H+ + Bicarbonate in the cytosol. HCO3 equilibration reaction (EC 4.2.1.1), encoded by WP_011630154.1 (can also be spontaneous).

Citrate cycle (TCA cycle)
- Isocitrate + NAD+ ⇌ 2-Oxoglutarate + CO2 + NADH in the cytosol. Isocitrate dehydrogenase (NAD) (EC 1.1.1.41), encoded by WP_011628413.1.

Channel-type facilitator
- Potassium [cytosol] + H+ [extracellular space] → H+ [cytosol] + Potassium [extracellular space]. Potassium transport out via proton antiport, encoded by WP_011629826.1 or WP_011629827.1 or WP_011629828.1 or WP_011629829.1 or WP_011629831.1 or WP_011629832.1.
- Nitrite [cytosol] → Nitrite [extracellular space]. Nitrite transport, extracellular, encoded by WP_011628957.1.

Starch and sucrose metabolism
- H2O + Maltose → 2 D-Glucose in the cytosol. Alpha glucosidase (EC 3.2.1.20), encoded by WP_011628709.1.

Polyprenyl Metabolism
- 2-C-methyl-D-erythritol 2,4-cyclodiphosphate + H+ → 1-hydroxy-2-methyl-2-(E)-butenyl 4-diphosphate + H2O in the cytosol. 2C-methyl-D-erythritol 2,4 cyclodiphosphate dehydratase, encoded by WP_011629205.1.

Inositol phosphate metabolism
- D-Glucose 6-phosphate → 1D-myo-Inositol 1-phosphate in the cytosol. Myo Inositol 1 phosphate synthase (EC 5.5.1.4), encoded by WP_011630091.1.

1 2 Propanediol Catabolism
- CoA + NAD+ + Propanal ⇌ H+ + NADH + Propanoyl-CoA in the cytosol. Methylmalonate-semialdehyde dehydrogenase (propanol) (EC 1.2.1.87), no gene assigned.

Nicotinate and nicotinamide metabolism
- H+ + Nicotinate + 5-Phospho-alpha-D-ribose 1-diphosphate → Nicotinate D-ribonucleotide + Diphosphate in the cytosol. NAPRTase (EC 2.4.2.11), encoded by WP_011629721.1.

Other
- H+ + Ammonia ⇌ Ammonium in the cytosol. Ammomnium proton dissociation, spontaneous (no gene).

Biomass and maintenance functions
- ATP + H2O → ADP + H+ + Phosphate in the cytosol. Nucleoside-triphosphatase (ATP) (EC 3.6.4.9), encoded by WP_011629638.1 or WP_011629711.1 or WP_041717964.1.
- ATP + H2O → ADP + H+ + Phosphate in the cytosol. ATP maintenance requirement (EC 3.6.1.15, 3.6.1.3, 3.6.1.5), spontaneous (no gene).

Glutathione metabolism
- ATP + 2 H2O + 5-Oxoproline → ADP + L-Glutamate + H+ + Phosphate in the cytosol. 5-Oxoproline amidohydrolase (ATP-hydrolysing) (ir) (EC 3.5.2.9), encoded by WP_011628851.1.

Amino Acid Metabolism
- N2-Acetyl-L-ornithine + L-Glutamate ⇌ N-Acetyl-L-glutamate + Ornithine in the cytosol. Ornithine transacetylase (EC 2.3.1.35), encoded by WP_011629821.1.
- L-Homoserine + O-Phospho-L-serine → O-Phospho-L-homoserine + L-Serine in the cytosol. Phosphoserine:homoserine phosphotransferase, encoded by WP_011628120.1.

Folate biosynthesis
- Chorismate + Ammonium → 4-amino-4-deoxychorismate + H2O in the cytosol. PABB (EC 2.6.1.85), encoded by WP_011630222.1.

Gluconeogenesis
- H+ + Pyruvate + Lipoamide → CO2 + S-Acetyldihydrolipoamide in the cytosol. Pyruvate dehydrogenase (lipoamide) (EC 1.2.4.1), encoded by WP_011628020.1.
- CoA + S-Acetyldihydrolipoamide ⇌ Acetyl-CoA + Dihydrolipoamide in the cytosol. Pyruvate dehydrogenase (dihydrolipoamide) reversible (EC 2.3.1.12), encoded by WP_011628021.1.

Fatty Acid Metabolism
- H2O + Phosphatidylethanolamine (dihexadecanoyl, n-C16:0) → 2-Acyl-sn-glycero-3-phosphoethanolamine (n-C16:0) + H+ + Hexadecanoate (n-C16:0) in the cytosol. PLIPA1E160 (EC 3.1.1.32), no gene assigned.
- H2O + Phosphatidylethanolamine (dioctadecanoyl, n-C18:0) → 2-Acyl-sn-glycero-3-phosphoethanolamine (n-C18:0) + H+ + Octadecanoate (n-C18:0) in the cytosol. PLIPA1E180 (EC 3.1.1.32), no gene assigned.

Respiration
- ATP + Diphosphate → ADP + Inorganic triphosphate in the cytosol. Polyphosphate kinase, encoded by WP_011628772.1 or WP_011629608.1.
- ATP + Phosphate → ADP + Diphosphate in the cytosol. Polyphosphate kinase, encoded by WP_011628772.1.

Vitamin B6 metabolism
- O2 + Pyridoxine → Hydrogen peroxide + Pyridoxal in the cytosol. Pyridoxine oxidase (EC 1.4.3.5), encoded by WP_011629724.1.

Pyridoxine Metabolism
- 2 Hydrogen peroxide + Pyridoxamine → 2 H2O + Ammonium + 0.5 O2 + Pyridoxal in the cytosol. Pyridoxal oxidase (EC 1.4.3.5), encoded by WP_011629724.1.

Carbon fixation
- O2 + D-Ribulose 1,5-bisphosphate → 2-Phosphoglycolate + 3-Phospho-D-glycerate + 2 H+ in the cytosol. Ribulose-bisphosphate carboxylase (EC 4.1.1.39), encoded by WP_011630569.1 and WP_011630570.1.

Glycine, serine and threonine metabolism
- L-Serine → H+ + Pyruvate + Ammonia in the cytosol. SER AL (EC 4.3.1.19), encoded by WP_011627840.1.

Oxidoreduction of electron transfer metabolites
- H+ + NADPH + Succinyl-CoA ⇌ CoA + NADP+ + Succinic semialdehyde in the cytosol. Succinyl-coA reductase (NADPH) (EC 1.2.1.76), encoded by WP_011628624.1.

SUCC transport
- ATP [cytosol] + H2O [cytosol] + Succinate [extracellular space] → ADP [cytosol] + H+ [cytosol] + Phosphate [cytosol] + Succinate [cytosol]. Succinate transport via ABC system, encoded by WP_011630521.1.

Phosphate and sulfur
- 4 H+ + 3 NADPH + Sulfite → 3 H2O + Hydrogen sulfide + 3 NADP+ in the cytosol. Sulfite reductase  NADPH2 (EC 1.8.1.2), encoded by WP_011629630.1.

Cofactor and Prosthetic Group Metabolism
- Hydrogen peroxide + Reduced thioredoxin → 2 H2O + Oxidized thioredoxin in the cytosol. Hydrogen peroxide reductase (thioredoxin) (EC 1.11.1.16), encoded by WP_011628119.1 and WP_011630213.1.

Tryptophan metabolism
- 2-Oxoglutarate + L-Tryptophan ⇌ L-Glutamate + Indolepyruvate in the cytosol. Tryptophan transaminase (EC 2.6.1.27), encoded by WP_011628626.1 or WP_011628832.1.

UREA CYCLE
- 2 H+ + H2O + Urea → CO2 + 2 Ammonium in the cytosol. Urease (EC 3.5.1.5), encoded by (WP_011627933.1 and WP_011627934.1 and WP_011627935.1) or (WP_011627932.1 and WP_011627933.1 and WP_011627934.1 and WP_011627935.1 and WP_011627936.1 and WP_011627937.1 and WP_011627938.1).